# OB09G27130 targets (part 1 of 2)

Organism: Oryza brachyantha
Source: PlantRegMap
Method: promoter motif matches that lie in conserved elements or pass the FunTFBS conservation filter

Targets with a functional binding site (FunTFBS) (353):
OB02G36390 OB02G24720 OB04G18440 OB06G27680 OB03G46800 OB03G34930 OB04G13110 OB12G21010 OB01G54520 OB06G24950 OB10G10670 EPlOBRG00000001530 OB03G27130 OB04G31830 OB03G15960 OB03G26160 OB07G26680 OB06G18620 OB03G28650 OB01G34260 OB09G15000 OB03G46550 OB03G19130 OB06G18600 EPlOBRG00000001761
OB01G36100 OB01G33410 OB03G26630 OB01G51910 OB02G25130 OB11G13800 OB05G18820 OB08G12030 OB06G34150 OB04G32020 OB04G32010 OB03G43890 OB01G15080 OB03G11230 OB11G10110 OB03G39180 OB03G35130 OB07G13470 OB04G25300 OB02G29750 OB02G36200 OB08G15120 OB03G14840 OB03G35580 OB05G24640
OB07G23060 OB06G34510 EPlOBRG00000000955 OB10G21990 OB01G50240 OB08G13220 OB02G23990 OB04G18260 OB07G27090 OB0042G10010 OB08G13640 OB12G26700 OB03G29650 OB06G30300 OB02G15380 OB07G25100 OB05G31680 OB09G11660 OB03G28750 OB12G20710 OB11G12860 OB02G42420 OB05G20910 OB05G24030 OB07G29730
OB03G15270 OB04G21510 OB05G28020 OB06G32600 OB03G10630 OB02G20880 OB08G13600 OB04G17620 MENG OB07G31550 OB04G23180 OB12G26610 OB01G53100 OB0066G10040 OB12G20480 OB09G25850 OB06G34740 OB03G42010 OB04G10590 EPlOBRG00000001762 OB08G26630 EPlOBRG00000001903 OB04G14790 OB09G21400 OB09G14990
OB04G17900 OB01G15170 OB03G15240 OB03G48060 OB02G45320 OB01G16740 OB02G44850 OB07G33020 OB01G12030 OB06G28610 OB03G22950 OB02G42810 OB05G34110 OB12G19610 OB0191G10020 OB06G26290 OB02G11390 OB05G32010 OB08G29310 OB06G33620 OB06G13700 OB01G32240 OB09G24430 OB0235G10040 OB12G24900
OB02G43040 OB04G20540 OB04G14320 OB06G21510 OB09G12590 OB04G24330 OB08G21670 OB10G26110 OB03G48540 OB03G26470 OB03G42170 OB12G26470 EPlOBRG00000001735 OB04G20270 OB07G17680 OB02G15880 OB09G26060 OB02G41570 OB04G12970 OB04G31290 OB01G18090 OB12G11820 OB09G17180 OB01G31390 OB06G34620
OB08G24420 OB09G20720 OB11G27940 OB08G16290 OB03G11780 OB06G19320 OB04G24210 OB06G35790 OB05G20680 OB02G40850 OB03G26350 OB06G21540 OB03G29870 OB04G16620 OB11G22170 OB06G20660 OB01G28730 OB01G43500 OB01G53850 OB01G15810 OB01G49940 OB05G34240 OB11G26150 OB08G22080 OB02G16010
OB03G17570 OB02G17790 OB05G25520 OB05G23480 OB12G20700 OB12G23520 OB01G22590 EPlOBRG00000001737 OB02G16810 OB04G28280 OB03G34150 OB02G33680 OB08G24260 OB02G40670 OB06G28270 OB06G15030 OB07G23590 OB06G25660 OB05G11120 OB07G10260 OB05G19050 OB12G24330 OB05G13700 OB04G10320 OB10G18630
OB07G23070 OB10G19870 OB05G30900 OB01G18020 OB07G24940 OB07G24370 OB09G24670 OB04G28410 OB10G17450 OB01G23620 OB05G29770 OB03G17460 OB09G20190 OB12G23410 OB04G18840 OB11G10290 OB02G27660 OB01G51700 OB04G20070 OB12G15150 OB11G14510 OB02G27750 OB0066G10030 OB01G52840 OB03G11100
OB07G16520 OB02G26440 OB04G25420 OB12G13640 OB06G14830 OB06G18180 OB01G50550 OB04G21610 OB02G41580 OB02G37750 OB08G23370 OB02G15620 OB01G30340 OB11G26900 OB08G29030 OB01G44950 OB08G11520 OB08G28900 OB01G18030 OB08G23790 OB04G27360 OB11G16800 OB04G15860 OB02G43030 OB02G19280
OB07G28510 OB02G19940 OB05G21010 OB03G29840 OB03G32520 OB08G21010 OB07G24760 OB03G48080 OB06G13180 OB02G27810 OB02G45120 OB02G30000 OB04G25100 OB02G14620 OB03G28740 OB03G48270 OB12G10640 OB06G14430 OB11G16850 OB04G31360 OB05G29130 OB01G30660 OB08G28230 OB04G24060 OB02G17100
OB01G13910 OB04G17100 OB11G16640 OB01G19000 OB03G17450 OB02G20010 OB08G21290 OB07G15450 OB03G26620 OB07G27100 OB03G17510 OB11G14860 OB06G29390 OB08G12820 OB02G26380 OB03G11430 OB03G18640 OB02G12720 OB04G20340 OB04G27960 OB10G19900 OB01G44180 OB06G13880 OB03G48530 OB09G23690
OB09G16030 OB01G19830 OB02G38570 OB03G27800 OB03G39040 OB08G12660 OB10G17070 OB03G17030 OB08G14010 OB09G21210 OB03G40900 OB03G41260 EPlOBRG00000000024 OB02G45050 OB01G45620 OB02G40320 OB03G41280 OB10G14050 OB07G24870 OB03G27340 OB10G21050 OB02G42430 OB03G19170 OB02G44480 OB01G46200
OB12G13070 OB01G51410 OB05G16760 OB07G17930 OB08G16500 OB10G19980 OB08G12250 OB03G35200 OB03G17050 OB12G11170 OB0040G10040 OB12G15170 OB12G21020 OB02G10280 OB12G22610 OB05G21540 OB05G32540 OB04G24780 OB10G10560 OB02G10520 OB10G21000 OB12G15320 OB03G14960 OB02G11400 OB12G13650
OB08G19250 OB04G34600 OB07G31260

Targets with a motif in a conserved element (3100):
EPlOBRG00000000056, EPlOBRG00000000315, EPlOBRG00000000336, EPlOBRG00000000476, EPlOBRG00000000482, EPlOBRG00000000682, EPlOBRG00000000815, EPlOBRG00000000899, EPlOBRG00000001356, EPlOBRG00000001375, EPlOBRG00000001467, EPlOBRG00000001479, EPlOBRG00000001501, EPlOBRG00000001551, EPlOBRG00000001563, EPlOBRG00000001576, EPlOBRG00000001721, EPlOBRG00000001858, EPlOBRG00000001981, EPlOBRG00000001987, EPlOBRG00000002046, EPlOBRG00000002053, EPlOBRG00000002058, EPlOBRG00000002090, MED4,
OB0037G10170, OB0039G10080, OB0041G10040, OB0042G10020, OB0043G10040, OB0049G10010, OB0053G10030, OB0054G10060, OB0055G10030, OB0055G10040, OB0055G10060, OB0066G10070, OB0073G10030, OB0081G10030, OB0131G10010, OB0137G10040, OB0149G10010, OB0180G10020, OB0186G10020, OB0194G10030, OB01G10090, OB01G10120, OB01G10130, OB01G10180, OB01G10230,
OB01G10310, OB01G10480, OB01G10760, OB01G11370, OB01G11610, OB01G11650, OB01G11660, OB01G11670, OB01G11970, OB01G12090, OB01G12140, OB01G12210, OB01G12260, OB01G12580, OB01G12590, OB01G12660, OB01G12730, OB01G12900, OB01G12910, OB01G12920, OB01G12930, OB01G13060, OB01G13100, OB01G13350, OB01G13360,
OB01G13520, OB01G13540, OB01G13690, OB01G13880, OB01G14070, OB01G14100, OB01G14170, OB01G14230, OB01G14290, OB01G14670, OB01G14890, OB01G14900, OB01G14950, OB01G15090, OB01G15310, OB01G15410, OB01G15660, OB01G15700, OB01G15710, OB01G15750, OB01G15800, OB01G15850, OB01G15940, OB01G16090, OB01G16160,
OB01G16210, OB01G16370, OB01G16380, OB01G16410, OB01G16420, OB01G16430, OB01G16550, OB01G16650, OB01G16780, OB01G16890, OB01G16900, OB01G16940, OB01G17040, OB01G17160, OB01G17270, OB01G17300, OB01G17430, OB01G17470, OB01G17480, OB01G17560, OB01G17570, OB01G17620, OB01G17670, OB01G17750, OB01G17780,
OB01G18120, OB01G18290, OB01G18430, OB01G18530, OB01G18570, OB01G18580, OB01G18790, OB01G18870, OB01G19050, OB01G19130, OB01G19150, OB01G19380, OB01G19570, OB01G19600, OB01G19660, OB01G19820, OB01G19890, OB01G19950, OB01G20030, OB01G20080, OB01G20170, OB01G20250, OB01G20360, OB01G20470, OB01G20680,
OB01G20690, OB01G20780, OB01G20940, OB01G21210, OB01G21230, OB01G21280, OB01G21300, OB01G21500, OB01G21710, OB01G21930, OB01G21980, OB01G22040, OB01G22500, OB01G22520, OB01G22710, OB01G22880, OB01G23020, OB01G23100, OB01G23310, OB01G23320, OB01G23450, OB01G23460, OB01G23570, OB01G23600, OB01G23650,
OB01G23870, OB01G24050, OB01G24430, OB01G24770, OB01G25090, OB01G25190, OB01G25340, OB01G25610, OB01G25780, OB01G26180, OB01G26410, OB01G26540, OB01G26550, OB01G26670, OB01G26710, OB01G27190, OB01G27370, OB01G27440, OB01G27730, OB01G28550, OB01G28660, OB01G28680, OB01G28770, OB01G28800, OB01G28870,
OB01G28910, OB01G29060, OB01G29090, OB01G29100, OB01G29130, OB01G29170, OB01G29260, OB01G29320, OB01G29530, OB01G29680, OB01G30040, OB01G30310, OB01G30430, OB01G30800, OB01G30840, OB01G31060, OB01G31280, OB01G31300, OB01G31440, OB01G31460, OB01G31470, OB01G31530, OB01G31540, OB01G31610, OB01G31680,
OB01G31760, OB01G31900, OB01G31940, OB01G31990, OB01G32030, OB01G32130, OB01G32150, OB01G32170, OB01G32180, OB01G32200, OB01G32260, OB01G32290, OB01G32370, OB01G32420, OB01G32450, OB01G32490, OB01G32550, OB01G32600, OB01G32700, OB01G32840, OB01G32910, OB01G33450, OB01G33580, OB01G33590, OB01G33600,
OB01G33660, OB01G33760, OB01G33790, OB01G33860, OB01G33930, OB01G34000, OB01G34050, OB01G34150, OB01G34160, OB01G34240, OB01G34250, OB01G34390, OB01G34400, OB01G34480, OB01G34640, OB01G34690, OB01G34930, OB01G34940, OB01G34980, OB01G35220, OB01G35240, OB01G35280, OB01G35300, OB01G35310, OB01G35330,
OB01G35470, OB01G35630, OB01G35700, OB01G35740, OB01G35750, OB01G35770, OB01G35870, OB01G35900, OB01G35940, OB01G36030, OB01G36060, OB01G36070, OB01G36130, OB01G36140, OB01G36220, OB01G36250, OB01G36260, OB01G36270, OB01G36300, OB01G36490, OB01G36540, OB01G36580, OB01G36770, OB01G36790, OB01G37100,
OB01G37110, OB01G37270, OB01G37340, OB01G37350, OB01G37370, OB01G37390, OB01G37400, OB01G37520, OB01G37620, OB01G38010, OB01G38140, OB01G38230, OB01G38480, OB01G38590, OB01G38610, OB01G38660, OB01G38710, OB01G38770, OB01G38780, OB01G38820, OB01G38840, OB01G38910, OB01G38920, OB01G39070, OB01G39130,
OB01G39240, OB01G39270, OB01G39370, OB01G39400, OB01G39500, OB01G39550, OB01G39560, OB01G39590, OB01G39630, OB01G39700, OB01G39720, OB01G39840, OB01G40020, OB01G40060, OB01G40170, OB01G40260, OB01G40300, OB01G40380, OB01G40750, OB01G40800, OB01G40930, OB01G40990, OB01G41000, OB01G41010, OB01G41060,
OB01G41090, OB01G41130, OB01G41140, OB01G41370, OB01G41380, OB01G41520, OB01G41870, OB01G41900, OB01G41910, OB01G41930, OB01G42010, OB01G42040, OB01G42050, OB01G42130, OB01G42140, OB01G42170, OB01G42330, OB01G42430, OB01G42480, OB01G42520, OB01G42720, OB01G42950, OB01G42960, OB01G42970, OB01G43060,
OB01G43070, OB01G43110, OB01G43160, OB01G43170, OB01G43190, OB01G43200, OB01G43570, OB01G43580, OB01G43620, OB01G43660, OB01G43690, OB01G43730, OB01G43840, OB01G43890, OB01G44310, OB01G44460, OB01G44530, OB01G44540, OB01G44560, OB01G44640, OB01G44660, OB01G44780, OB01G44840, OB01G44890, OB01G44960,
OB01G44970, OB01G45030, OB01G45060, OB01G45100, OB01G45220, OB01G45300, OB01G45310, OB01G45560, OB01G45610, OB01G45660, OB01G45710, OB01G45800, OB01G45860, OB01G45870, OB01G45910, OB01G45960, OB01G46030, OB01G46120, OB01G46180, OB01G46240, OB01G46250, OB01G46280, OB01G46730, OB01G46870, OB01G46890,
OB01G46900, OB01G46950, OB01G47020, OB01G47230, OB01G47370, OB01G47380, OB01G47410, OB01G47420, OB01G47430, OB01G47480, OB01G47530, OB01G47540, OB01G47560, OB01G47600, OB01G47620, OB01G47650, OB01G47680, OB01G47690, OB01G47780, OB01G47820, OB01G47870, OB01G47940, OB01G47960, OB01G47970, OB01G48090,
OB01G48170, OB01G48270, OB01G48420, OB01G48490, OB01G48660, OB01G48700, OB01G48740, OB01G48800, OB01G48860, OB01G49040, OB01G49060, OB01G49130, OB01G49280, OB01G49350, OB01G49500, OB01G49570, OB01G49650, OB01G49840, OB01G49920, OB01G49930, OB01G49960, OB01G50050, OB01G50080, OB01G50100, OB01G50120,
OB01G50130, OB01G50190, OB01G50260, OB01G50770, OB01G50780, OB01G50830, OB01G50890, OB01G50970, OB01G51020, OB01G51120, OB01G51390, OB01G51540, OB01G51590, OB01G51640, OB01G51650, OB01G51890, OB01G52030, OB01G52210, OB01G52510, OB01G52590, OB01G52600, OB01G52640, OB01G52720, OB01G52760, OB01G52900,
OB01G52980, OB01G53000, OB01G53160, OB01G53270, OB01G53280, OB01G53330, OB01G53350, OB01G53390, OB01G53630, OB01G53670, OB01G53740, OB01G53760, OB01G53830, OB01G53980, OB01G54000, OB01G54250, OB01G54430, OB01G54440, OB01G54460, OB01G54490, OB01G54670, OB01G54770, OB01G54780, OB01G54800, OB01G54860,
OB01G54990, OB01G55100, OB01G55140, OB0208G10010, OB0245G10010, OB02G10080, OB02G10200, OB02G10230, OB02G10390, OB02G10400, OB02G10420, OB02G10630, OB02G10690, OB02G10760, OB02G11150, OB02G11200, OB02G11210, OB02G11250, OB02G11260, OB02G11320, OB02G11430, OB02G11560, OB02G11570, OB02G11600, OB02G11660,
OB02G11680, OB02G11780, OB02G11890, OB02G12050, OB02G12080, OB02G12100, OB02G12130, OB02G12260, OB02G12420, OB02G12470, OB02G12570, OB02G12590, OB02G12670, OB02G12680, OB02G12770, OB02G12890, OB02G12950, OB02G13020, OB02G13040, OB02G13170, OB02G13190, OB02G13310, OB02G13330, OB02G13450, OB02G13480,
OB02G13750, OB02G13760, OB02G13840, OB02G14100, OB02G14170, OB02G14200, OB02G14210, OB02G14340, OB02G14360, OB02G14370, OB02G14490, OB02G14500, OB02G14520, OB02G14660, OB02G14800, OB02G14810, OB02G14870, OB02G14880, OB02G15140, OB02G15150, OB02G15180, OB02G15200, OB02G15260, OB02G15310, OB02G15330,
OB02G15430, OB02G15600, OB02G15650, OB02G15690, OB02G15980, OB02G16000, OB02G16020, OB02G16100, OB02G16280, OB02G16290, OB02G16330, OB02G16370, OB02G16410, OB02G16440, OB02G16480, OB02G16570, OB02G16720, OB02G17230, OB02G17240, OB02G17290, OB02G17330, OB02G17580, OB02G17600, OB02G17660, OB02G17760,
OB02G17940, OB02G18210, OB02G18350, OB02G18520, OB02G18920, OB02G18930, OB02G19350, OB02G19480, OB02G19520, OB02G19550, OB02G19620, OB02G19650, OB02G20080, OB02G20270, OB02G20350, OB02G21070, OB02G21730, OB02G21780, OB02G22010, OB02G22020, OB02G22370, OB02G22590, OB02G22670, OB02G22710, OB02G22720,
OB02G22730, OB02G22780, OB02G22890, OB02G22900, OB02G23000, OB02G23010, OB02G23100, OB02G23110, OB02G23190, OB02G23210, OB02G23320, OB02G23420, OB02G23680, OB02G24010, OB02G24020, OB02G24030, OB02G24180, OB02G24530, OB02G24750, OB02G25120, OB02G25320, OB02G25620, OB02G25700, OB02G25730, OB02G25820,
OB02G25850, OB02G25860, OB02G25870, OB02G26110, OB02G26180, OB02G26190, OB02G26390, OB02G26490, OB02G26500, OB02G26550, OB02G26580, OB02G26640, OB02G27010, OB02G27290, OB02G27300, OB02G27480, OB02G27590, OB02G27760, OB02G27800, OB02G27910, OB02G27930, OB02G27980, OB02G27990, OB02G28010, OB02G28050,
OB02G28280, OB02G28300, OB02G28310, OB02G28320, OB02G28380, OB02G28670, OB02G28700, OB02G28810, OB02G28880, OB02G28930, OB02G29030, OB02G29340, OB02G29390, OB02G29400, OB02G29490, OB02G29580, OB02G29780, OB02G29820, OB02G29850, OB02G29860, OB02G29880, OB02G30070, OB02G30170, OB02G30300, OB02G30320,
OB02G30490, OB02G30570, OB02G30900, OB02G31080, OB02G31100, OB02G31140, OB02G31250, OB02G31260, OB02G31300, OB02G31330, OB02G31400, OB02G31520, OB02G31530, OB02G31570, OB02G31620, OB02G31690, OB02G31700, OB02G31720, OB02G31850, OB02G31870, OB02G32030, OB02G32140, OB02G32180, OB02G32400, OB02G32410,
OB02G32570, OB02G32790, OB02G32800, OB02G32940, OB02G33140, OB02G33180, OB02G33380, OB02G33390, OB02G33460, OB02G33470, OB02G33480, OB02G33500, OB02G33560, OB02G33630, OB02G33640, OB02G33660, OB02G33780, OB02G33810, OB02G33820, OB02G33840, OB02G33850, OB02G33860, OB02G34100, OB02G34210, OB02G34220,
OB02G34240, OB02G34250, OB02G34390, OB02G34400, OB02G34420, OB02G34510, OB02G34630, OB02G34680, OB02G34760, OB02G34800, OB02G34900, OB02G34910, OB02G34990, OB02G35000, OB02G35110, OB02G35200, OB02G35260, OB02G35400, OB02G35420, OB02G35500, OB02G35620, OB02G35790, OB02G35850, OB02G36190, OB02G36210,
OB02G36230, OB02G36270, OB02G36300, OB02G36420, OB02G36510, OB02G36610, OB02G36640, OB02G36940, OB02G37040, OB02G37290, OB02G37350, OB02G37400, OB02G37440, OB02G37450, OB02G37490, OB02G37590, OB02G37640, OB02G37770, OB02G37810, OB02G37850, OB02G37880, OB02G38100, OB02G38230, OB02G38260, OB02G38270,
OB02G38420, OB02G38500, OB02G38510, OB02G38520, OB02G38530, OB02G38680, OB02G38720, OB02G38740, OB02G38780, OB02G38890, OB02G38910, OB02G38950, OB02G38960, OB02G38970, OB02G39060, OB02G39110, OB02G39190, OB02G39200, OB02G39210, OB02G39320, OB02G39530, OB02G39640, OB02G39740, OB02G39790, OB02G39810,
OB02G40090, OB02G40110, OB02G40200, OB02G40230, OB02G40390, OB02G40410, OB02G40470, OB02G40680, OB02G40720, OB02G40830, OB02G40860, OB02G40930, OB02G40970, OB02G41060, OB02G41100, OB02G41190, OB02G41360, OB02G41370, OB02G41700, OB02G41710, OB02G41780, OB02G42340, OB02G42360, OB02G42520, OB02G42550,
OB02G42640, OB02G42650, OB02G42660, OB02G42720, OB02G42750, OB02G42770, OB02G42940, OB02G42960, OB02G42990, OB02G43250, OB02G43430, OB02G43470, OB02G43590, OB02G43690, OB02G43710, OB02G43740, OB02G43750, OB02G43770, OB02G43780, OB02G43810, OB02G43840, OB02G43860, OB02G43980, OB02G44190, OB02G44200,
OB02G44350, OB02G44460, OB02G44510, OB02G44620, OB02G44630, OB02G44670, OB02G44700, OB02G44760, OB02G44900, OB02G44920, OB02G44940, OB02G45010, OB02G45060, OB02G45100, OB02G45140, OB02G45230, OB02G45300, OB02G45340, OB02G45350, OB02G45400, OB02G45450, OB02G45460, OB03G10080, OB03G10120, OB03G10130,
OB03G10240, OB03G10260, OB03G10500, OB03G10520, OB03G10530, OB03G10700, OB03G10820, OB03G10850, OB03G10980, OB03G11050, OB03G11140, OB03G11270, OB03G11280, OB03G11310, OB03G11470, OB03G11620, OB03G11680, OB03G11790, OB03G11920, OB03G11940, OB03G11970, OB03G12090, OB03G12290, OB03G12320, OB03G12330,
OB03G12430, OB03G12650, OB03G12670, OB03G12700, OB03G12710, OB03G12880, OB03G12900, OB03G12950, OB03G13060, OB03G13070, OB03G13090, OB03G13100, OB03G13290, OB03G13400, OB03G13470, OB03G13480, OB03G13540, OB03G13560, OB03G13950, OB03G14070, OB03G14150, OB03G14510, OB03G14740, OB03G14870, OB03G14910,
OB03G14970, OB03G14990, OB03G15000, OB03G15160, OB03G15250, OB03G15320, OB03G15370, OB03G15390, OB03G15420, OB03G15510, OB03G15580, OB03G15620, OB03G15630, OB03G15700, OB03G15730, OB03G15760, OB03G15770, OB03G15790, OB03G15880, OB03G16130, OB03G16160, OB03G16270, OB03G16330, OB03G16430, OB03G16440,
OB03G16460, OB03G16470, OB03G16490, OB03G16560, OB03G16570, OB03G16580, OB03G16600, OB03G16610, OB03G16680, OB03G16720, OB03G16910, OB03G16950, OB03G17230, OB03G17260, OB03G17340, OB03G17390, OB03G17400, OB03G17470, OB03G17530, OB03G17580, OB03G17680, OB03G17700, OB03G17830, OB03G18320, OB03G18450,
OB03G18760, OB03G18780, OB03G18870, OB03G18970, OB03G19000, OB03G19140, OB03G19190, OB03G19210, OB03G19480, OB03G19590, OB03G19670, OB03G20000, OB03G20010, OB03G20050, OB03G20090, OB03G20110, OB03G20140, OB03G20190, OB03G20510, OB03G20540, OB03G20580, OB03G20600, OB03G20610, OB03G20740, OB03G20840,
OB03G20870, OB03G20880, OB03G21090, OB03G21260, OB03G21450, OB03G21460, OB03G21510, OB03G21530, OB03G21540, OB03G21610, OB03G21670, OB03G21710, OB03G21740, OB03G21770, OB03G21810, OB03G21820, OB03G21830, OB03G21870, OB03G21930, OB03G21940, OB03G21970, OB03G22120, OB03G22130, OB03G22150, OB03G22160,
OB03G22370, OB03G22380, OB03G22420, OB03G22510, OB03G22590, OB03G22600, OB03G22630, OB03G22640, OB03G22650, OB03G22820, OB03G22990, OB03G23010, OB03G23110, OB03G23270, OB03G23290, OB03G23310, OB03G23340, OB03G23370, OB03G23390, OB03G23400, OB03G23720, OB03G23780, OB03G23800, OB03G23810, OB03G23860,
OB03G23980, OB03G23990, OB03G24010, OB03G24070, OB03G24080, OB03G24100, OB03G24140, OB03G24160, OB03G24230, OB03G24260, OB03G24290, OB03G24300, OB03G24330, OB03G24420, OB03G24460, OB03G24530, OB03G24600, OB03G24610, OB03G24630, OB03G24710, OB03G24720, OB03G24790, OB03G24850, OB03G24930, OB03G24980,
OB03G25020, OB03G25090, OB03G25100, OB03G25240, OB03G25330, OB03G25370, OB03G25410, OB03G25430, OB03G25510, OB03G25540, OB03G25660, OB03G25690, OB03G26000, OB03G26010, OB03G26080, OB03G26170, OB03G26200, OB03G26220, OB03G26360, OB03G26390, OB03G26440, OB03G26500, OB03G26510, OB03G26570, OB03G26710,
OB03G26720, OB03G27080, OB03G27200, OB03G27300, OB03G27320, OB03G27380, OB03G27440, OB03G27660, OB03G27710, OB03G27910, OB03G27950, OB03G28150, OB03G28180, OB03G28230, OB03G28340, OB03G28370, OB03G28420, OB03G28450, OB03G28500, OB03G28520, OB03G28550, OB03G28610, OB03G28630, OB03G28640, OB03G28700,
OB03G28760, OB03G28800, OB03G28970, OB03G29070, OB03G29150, OB03G29180, OB03G29210, OB03G29460, OB03G29580, OB03G29610, OB03G29830, OB03G30090, OB03G30210, OB03G30330, OB03G30430, OB03G30490, OB03G30640, OB03G30950, OB03G31210, OB03G31590, OB03G32250, OB03G32330, OB03G32350, OB03G32500, OB03G32650,
OB03G32660, OB03G32740, OB03G32820, OB03G33050, OB03G33160, OB03G33170, OB03G33260, OB03G33490, OB03G33530, OB03G33820, OB03G34170, OB03G34200, OB03G34480, OB03G34720, OB03G35210, OB03G35310, OB03G35500, OB03G35590, OB03G35670, OB03G35690, OB03G35700, OB03G36160, OB03G36340, OB03G36410, OB03G36520,
OB03G36550, OB03G36710, OB03G37020, OB03G37100, OB03G37140, OB03G37520, OB03G37640, OB03G37650, OB03G37690, OB03G37800, OB03G37820, OB03G37870, OB03G37990, OB03G38010, OB03G38140, OB03G38250, OB03G38380, OB03G38420, OB03G38460, OB03G38470, OB03G38490, OB03G38500, OB03G38640, OB03G38660, OB03G38740,
OB03G38830, OB03G38960, OB03G39020, OB03G39120, OB03G39140, OB03G39240, OB03G39330, OB03G39340, OB03G39420, OB03G39470, OB03G39510, OB03G39620, OB03G39710, OB03G39760, OB03G39780, OB03G39790, OB03G39840, OB03G39980, OB03G40180, OB03G40280, OB03G40290, OB03G40320, OB03G40380, OB03G40410, OB03G40440,
OB03G40540, OB03G40610, OB03G40660, OB03G40680, OB03G40700, OB03G40760, OB03G40780, OB03G40890, OB03G40930, OB03G41100, OB03G41130, OB03G41190, OB03G41250, OB03G41520, OB03G41550, OB03G41600, OB03G41770, OB03G41800, OB03G41850, OB03G41860, OB03G41960, OB03G42000, OB03G42060, OB03G42110, OB03G42150,
OB03G42200, OB03G42280, OB03G42320, OB03G42330, OB03G42360, OB03G42400, OB03G42420, OB03G42500, OB03G42700, OB03G42730, OB03G42810, OB03G42970, OB03G43160, OB03G43410, OB03G43490, OB03G43670, OB03G43680, OB03G43790, OB03G43860, OB03G43900, OB03G43940, OB03G44160, OB03G44180, OB03G44330, OB03G44400,
OB03G44510, OB03G44550, OB03G44640, OB03G44720, OB03G44770, OB03G44880, OB03G44890, OB03G44920, OB03G45080, OB03G45150, OB03G45190, OB03G45210, OB03G45280, OB03G45350, OB03G45360, OB03G45480, OB03G45490, OB03G45600, OB03G45690, OB03G45700, OB03G45980, OB03G46010, OB03G46110, OB03G46190, OB03G46220,
OB03G46270, OB03G46280, OB03G46300, OB03G46320, OB03G46430, OB03G46490, OB03G46670, OB03G46700, OB03G46850, OB03G46960, OB03G46970, OB03G47040, OB03G47070, OB03G47120, OB03G47170, OB03G47350, OB03G47500, OB03G47510, OB03G47630, OB03G47650, OB03G47660, OB03G47710, OB03G47820, OB03G47830, OB03G47860
